Folate biosynthesis - Georgenia phoenicis
KEGG pathway gpe00790
Organism: Georgenia phoenicis (Prokaryotes > Bacteria > Actinomycetota > Georgenia)
Derived from the reference map by orthology, which does not show that the pathway is active here.
Only part of this genome's gene assignments is listed here.
Class: Metabolism > Metabolism of cofactors and vitamins

## Reactions
6-(Hydroxymethyl)-7,8-dihydropterin => Dihydropteroate. 6-(Hydroxymethyl)-7,8-dihydropterin + 4-Aminobenzoate <=> Dihydropteroate + H2O (R03066, EC 2.5.1.15). Catalysed by dihydropteroate synthase: folP (AA0005_03385).
6-Hydroxymethyl-7,8-dihydropterin diphosphate => Dihydropteroate. 6-Hydroxymethyl-7,8-dihydropterin diphosphate + 4-Aminobenzoate <=> Diphosphate + Dihydropteroate (R03067, EC 2.5.1.15). Catalysed by dihydropteroate synthase: folP.
